Pathway: Glycosaminoglycan degradation - Etheostoma spectabile (orangethroat darter)
KEGG pathway esp00531
Organism: Etheostoma spectabile (orangethroat darter) (Eukaryotes > Animals > Fishes > other Teleostei)
Projected from a reference pathway through KEGG orthologs, so not all of it need apply to this organism.
Class: Metabolism > Glycan biosynthesis and metabolism

## Heparan sulfate degradation (module M00078, complete in this genome)
1) Heparan sulfate <=> (GlcA)2 (GlcN)1 (GlcNAc)1 (LIdoA)1 (S)4. Heparan sulfate + H2O <=> Heparan sulfate + G13034 (R07811, EC 3.2.1.-). Catalysed by heparanase 2: hpse2 (116705495).
2) (GlcA)2 (GlcN)1 (GlcNAc)1 (LIdoA)1 (S)4 => (GlcA)2 (GlcN)1 (GlcNAc)1 (LIdoA)1 (S)3. G13034 + H2O <=> G13035 + Sulfate (R07812, EC 3.1.6.13). Catalysed by iduronate 2-sulfatase: ids (116685940).
3) (GlcA)2 (GlcN)1 (GlcNAc)1 (LIdoA)1 (S)3 => (GlcA)2 (GlcN)1 (GlcNAc)1 (S)3. G13035 + H2O <=> G13036 + L-Iduronic acid (R07813, EC 3.2.1.76). Catalysed by L-iduronidase: idua (116690339).
4) (GlcA)2 (GlcN)1 (GlcNAc)1 (S)3 => (GlcA)2 (GlcN)1 (GlcNAc)1 (S)2. G13036 + H2O <=> G13037 + Sulfate (R07814, EC 3.10.1.1). Catalysed by N-sulfoglucosamine sulfohydrolase: sgsh (116694940).
5) (GlcA)2 (GlcN)1 (GlcNAc)1 (S)2 => (GlcA)2 (GlcNAc)2 (S)2. Acetyl-CoA + G13037 <=> CoA + G13038 (R07815, EC 2.3.1.78). Catalysed by heparan-alpha-glucosaminide N-acetyltransferase: si:dkey-192p21.6 (116683578), hgsnat (116695137).
6) (GlcA)2 (GlcNAc)2 (S)2 => (GlcA)2 (GlcNAc)1 (S)2. G13038 + H2O <=> G13039 + N-Acetyl-D-glucosamine (R07816, EC 3.2.1.50). Catalysed by alpha-N-acetylglucosaminidase: 116671515.
7) (GlcA)2 (GlcNAc)1 (S)2 => (GlcA)2 (GlcNAc)1 (S)1. Reaction R07817. No gene is listed for this step.
8) (GlcA)2 (GlcNAc)1 (S)1 => (GlcA)1 (GlcNAc)1 (S)1. G13040 + H2O <=> G09660 + D-Glucuronate (R07818, EC 3.2.1.31). Catalysed by beta-glucuronidase: gusb (116700531).
9) (GlcA)1 (GlcNAc)1 (S)1 => (GlcA)1 (GlcNAc)1. G09660 + H2O <=> G02632 + Sulfate (R07819, EC 3.1.6.14). Catalysed by N-acetylglucosamine-6-sulfatase: gnsa (116673386), gnsb (116686180).

## Keratan sulfate degradation (module M00079, complete in this genome)
1) Keratan sulfate => (Gal)2 (GlcNAc)2 (S)3. Reaction R07805. No gene is listed for this step.
2) (Gal)2 (GlcNAc)2 (S)3 => (Gal)2 (GlcNAc)2 (S)2. G01945 + H2O <=> G01977 + Sulfate (R07806, EC 3.1.6.4). Catalysed by N-acetylgalactosamine-6-sulfatase: galns (116696521).
3) (Gal)2 (GlcNAc)2 (S)2 => (Gal)1 (GlcNAc)2 (S)2. G01977 + H2O <=> G13073 + D-Galactose (R07807, EC 3.2.1.23). Catalysed by beta-galactosidase: glb1 (116699133).
4) (Gal)1 (GlcNAc)2 (S)2 => (Gal)1 (GlcNAc)2 (S)1. G13073 + H2O <=> G13074 + Sulfate (R07808, EC 3.1.6.14). Catalysed by N-acetylglucosamine-6-sulfatase: gnsa, gnsb.
5) (Gal)1 (GlcNAc)2 (S)1 => (Gal)1 (GlcNAc)1 (S)1. G13074 + H2O <=> G01391 + N-Acetyl-D-glucosamine (R07809, EC 3.2.1.52). Catalysed by hexosaminidase: hexa (116694218), hexb (116704199).
  Alternative to steps 4-5: (Gal)1 (GlcNAc)2 (S)2 => (Gal)1 (GlcNAc)1 (S)1. G13073 + H2O <=> G01391 + N-Acetyl-D-glucosamine 6-sulfate (R07810, EC 3.2.1.52). Catalysed by hexosaminidase: hexa, hexb.

## Dermatan sulfate degradation (module M00076, complete in this genome)
1) Dermatan sulfate => (GalNAc)2 (GlcA)1 (LIdoA)1 (S)3. Reaction R07820. No gene is listed for this step.
2) (GalNAc)2 (GlcA)1 (LIdoA)1 (S)3 => (GalNAc)2 (GlcA)1 (LIdoA)1 (S)2. G13041 + H2O <=> G13042 + Sulfate (R07821, EC 3.1.6.13). Catalysed by iduronate 2-sulfatase: ids.
3) (GalNAc)2 (GlcA)1 (LIdoA)1 (S)2 => (GalNAc)2 (GlcA)1 (S)2. G13042 + H2O <=> G12336 + L-Iduronic acid (R07822, EC 3.2.1.76). Catalysed by L-iduronidase: idua.
4) (GalNAc)2 (GlcA)1 (S)2 => (GalNAc)2 (GlcA)1 (S)1. G12336 + H2O <=> G13043 + Sulfate (R07823, EC 3.1.6.12). Catalysed by arylsulfatase B: arsb (116704780).
5) (GalNAc)2 (GlcA)1 (S)1 => DWA-2. G13043 + H2O <=> DWA-2 + N-Acetylgalactosamine (R07824, EC 3.2.1.35). Catalysed by hyaluronoglucosaminidase: 116672978, hyal2a (116688095), hyal2b (116688310), hyal1 (116688440), si:dkey-72l14.3 (116692008), hyal3 (116692561), hyal4 (116693745), hyal6 (116693746), 116693756, 116693759.

## Further reactions
  (GalNAc)2 (GlcA)1 (S)2 => DWA-2. G12336 + H2O <=> DWA-2 + N-Acetylgalactosamine 4-sulfate (R07825, EC 3.2.1.35). Catalysed by hyaluronoglucosaminidase: 116672978, hyal2a, hyal2b, hyal1, si:dkey-72l14.3, hyal3, hyal4, hyal6, 116693756, 116693759.
  Hyaluronic acid => (GlcA)2 (GlcNAc)2. Hyaluronic acid + H2O <=> Hyaluronic acid + G00526 (R10905, EC 3.2.1.35). Catalysed by hyaluronoglucosaminidase: 116672978, hyal2a, hyal2b, hyal1, si:dkey-72l14.3, hyal3, hyal4, hyal6, 116693756, 116693759.
  (GlcA)2 (GlcNAc)2 => (GlcA)1 (GlcNAc)2. G00526 + H2O <=> G00711 + D-Glucuronate (R10830, EC 3.2.1.31). Catalysed by beta-glucuronidase: gusb.

## Modules complete in this genome
  Dermatan sulfate degradation (M00076)
  Chondroitin sulfate degradation (M00077)
  Heparan sulfate degradation (M00078)
  Keratan sulfate degradation (M00079)
